Protein homeostasis > autophagy > nucleation complexes > complex-II component VPS38/UVRAG
Populus trichocarpa, MapMan bin assignment (PLAZA 5.0)

Identifier: 19.3.2.6
Parent bin: Protein homeostasis > autophagy > nucleation complexes

Genes assigned to this bin (1):
- LOC7461302 (vacuolar protein sorting 38)
